EMBL GEMs Gallibacterium anatis UMN179, a genome-scale metabolic model of Gallibacterium anatis UMN179: subsystems with one or two reactions
The model file names no subsystems; reactions are grouped by the subsystem or pathway that their identifiers have in BiGG, VMH, KEGG or MetaCyc, so a group may be only a fragment of its pathway.

Glycolysis
- ATP + 2 H+ + 2-Dehydro-D-gluconate -> ADP + 6-Phospho-2-dehydro-D-gluconate in the cytosol. Dehydrogluconokinase (EC 2.7.1.13), encoded by WP_013746479.1.
- Nicotinamide adenine dinucleotide phosphate - reduced + 6-Phospho-2-dehydro-D-gluconate <-> 6-Phospho-D-gluconate + 2 H+ + Nicotinamide adenine dinucleotide phosphate in the cytosol. Phosphogluconate 2 dehydrogenase (EC 1.1.1.43), encoded by WP_013746480.1.

Fatty Acid Degradation
- Crotonoyl-CoA + H+ + Nicotinamide adenine dinucleotide - reduced -> Butanoyl-CoA + Nicotinamide adenine dinucleotide in the cytosol. Acyl-CoA dehydrogenase (butanoyl-CoA) (EC 1.3.99.2), no gene assigned.
- H+ + Trans-Hex-2-enoyl-CoA + Nicotinamide adenine dinucleotide - reduced -> Hexanoyl-CoA (n-C6:0CoA) + Nicotinamide adenine dinucleotide in the cytosol. Acyl-CoA dehydrogenase (hexanoyl-CoA) (EC 1.3.1.44), no gene assigned.

Propanoate metabolism
- ATP + Coenzyme A + Propionate (n-C3:0) -> AMP + Propanoyl-CoA + Diphosphate in the cytosol. Acetyl-CoA synthase (propionate) (EC 6.2.1.17), no gene assigned.

Phenylalanine, tyrosine and tryptophan biosynthesis
- Chorismate + Ammonium -> Anthranilate + H+ + H2O + Pyruvate in the cytosol. Anthranilate synthase 2 (EC 4.1.3.27), encoded by WP_013745377.1 and WP_013745378.1.

ATP-driven transport
- ATP [cytosol] + H2O [cytosol] + L-Arginine [extracellular space] -> ADP [cytosol] + L-Arginine [cytosol] + H+ [cytosol] + Phosphate [cytosol]. L-arginine transport via ABC system (EC 3.6.3.21), encoded by WP_013745502.1 and WP_013745503.1 and WP_013745504.1 and WP_013745505.1.

Glycine, serine and threonine metabolism
- Betaine aldehyde + H2O + Nicotinamide adenine dinucleotide -> Glycine betaine + 2 H+ + Nicotinamide adenine dinucleotide - reduced in the cytosol. Betaine-aldehyde dehydrogenase (EC 1.2.1.8), no gene assigned.

Other Amino Acid Metabolism
- Choline + Nicotinamide adenine dinucleotide -> Betaine aldehyde + H+ + Nicotinamide adenine dinucleotide - reduced in the cytosol. Choline dehydrogenase (EC 1.1.1.1), encoded by WP_013744939.1.

Other function
- Choline + Flavin adenine dinucleotide oxidized -> Betaine aldehyde + Flavin adenine dinucleotide reduced in the cytosol. Choline dehydrogenase  FAD dependent (EC 1.1.99.1), encoded by WP_013744939.1.

Alternate Carbon and Nitrogen source, Amines and Polyamines Metabolism
- H2O + Choline sulfate -> Choline + H+ + Sulfate in the cytosol. CHOLINE-SULFATASE-RXN (EC 3.1.6.6), encoded by WP_013746578.1.

Nucleotides
- CMP + CTP <-> 2 CDP in the cytosol. Adenylate kinase, encoded by WP_013745248.1.
- CTP + DCMP <-> CDP + DCDP in the cytosol. Adenylate kinase, encoded by WP_013745248.1.

UTP/CTP de novo Synthesis
- (S)-Dihydroorotate + Menaquinone 6 <-> Orotate + Menaquinol 6 in the cytosol. DHORD3 (EC 1.3.3.1), no gene assigned.

Fatty acid activation
- ATP + Coenzyme A + Hexadecanoate (n-C16:0) -> AMP + Palmitoyl-CoA (n-C16:0CoA) + Diphosphate in the cytosol. Fatty acid  CoA ligase  hexadecanoate (EC 6.2.1.3), encoded by WP_013744946.1.

Fatty Acid Metabolism
- ATP + 9 Coenzyme A + 8 Flavin adenine dinucleotide oxidized + 8 H2O + 8 Nicotinamide adenine dinucleotide + Octadecanoate (n-C18:0) -> 9 Acetyl-CoA + AMP + 8 Flavin adenine dinucleotide reduced + 8 H+ + 8 Nicotinamide adenine dinucleotide - reduced + Diphosphate in the cytosol. Fatty acid oxidation (octadecanoate), no gene assigned.
- Decanoate (n-C10:0) + 3 H+ + Malonyl-CoA + 2 Nicotinamide adenine dinucleotide phosphate - reduced -> CO2 + Coenzyme A + Dodecanoate (n-C12:0) + H2O + 2 Nicotinamide adenine dinucleotide phosphate in the cytosol. Fatty acid synthase  n C120 (EC 2.3.1.85), no gene assigned.

Phosphate and sulfur
- O2 + Flavin mononucleotide reduced + Sulfoacetate -> FMN + Glyoxylate + H+ + H2O + Sulfite in the cytosol. FMN dependent monooxygenase  sulfoacetate, no gene assigned.
- 4 H+ + 3 Nicotinamide adenine dinucleotide phosphate - reduced + Sulfite -> 3 H2O + Hydrogen sulfide + 3 Nicotinamide adenine dinucleotide phosphate in the cytosol. Sulfite reductase  NADPH2 (EC 1.8.1.2), encoded by WP_013746011.1.

Energy Metabolism
- 2 Fe3+ [extracellular space] + Ubiquinol [cytosol] -> 2 Fe2+ [extracellular space] + 2 H+ [extracellular space] + Ubiquinone [cytosol]. Quinon:iron(III) oxidoreductase, no gene assigned.

Iron uptake and metabolism
- 2 Flavodoxin semi oxidized + Nicotinamide adenine dinucleotide phosphate - reduced -> 2 Flavodoxin reduced + H+ + Nicotinamide adenine dinucleotide phosphate in the cytosol. Flavodoxin reductase (NADPH), no gene assigned.

Membrane bioenergetics
- FMN + H+ + Nicotinamide adenine dinucleotide phosphate - reduced -> Nicotinamide adenine dinucleotide phosphate + Flavin mononucleotide reduced in the cytosol. FMN reductase  NADPH dependent, encoded by WP_013745459.1.

Putative Transporters
- 4-Aminobutanoate [cytosol] + L-Glutamate [extracellular space] <-> L-Glutamate [cytosol] + 4-Aminobutanoate [extracellular space]. 4-aminobutyrate/glutamate antiport, no gene assigned.
- H+ [extracellular space] + Phenylpropanoate [extracellular space] <-> H+ [cytosol] + Phenylpropanoate [cytosol]. 3-phenylpropionate transport via proton symport, reversible, no gene assigned.

Glyoxylate Metabolism
- Glyoxylate + H+ + Nicotinamide adenine dinucleotide - reduced -> Glycolate + Nicotinamide adenine dinucleotide in the cytosol. Glycolate dehydrogenase (NAD) (EC 1.1.1.79), encoded by WP_013746480.1.
- Glyoxylate + H+ + Nicotinamide adenine dinucleotide phosphate - reduced -> Glycolate + Nicotinamide adenine dinucleotide phosphate in the cytosol. Glycolate dehydrogenase (NADP) (EC 1.1.1.79), encoded by WP_013746480.1.

Calvin cycle/Pentose phosphate pathway
- (R)-S-Lactoylglutathione <-> Reduced glutathione + Methylglyoxal in the cytosol. Glyoxalase I; Ni-dependent (EC 4.4.1.5), encoded by WP_013746868.1.

Butanoate metabolism
- CO2 + H2O <-> H+ + Bicarbonate in the cytosol. HCO3 equilibration reaction (EC 4.2.1.1), encoded by WP_013745085.1 (can also be spontaneous).

Central Metabolism
- Myo-Inositol + Nicotinamide adenine dinucleotide -> H+ + Nicotinamide adenine dinucleotide - reduced + 2-Inosose in the cytosol. Inositol 2-dehydrogenase (EC 1.1.1.18), encoded by WP_013745352.1 or WP_013745358.1.

Carbohydrates and related molecules
- ATP + 2-Inosose -> ADP + Dihydroxyacetone phosphate + 2 H+ + Malonate semialdehyde in the cytosol. Inositol catabolic reactions  lumped, no gene assigned.

Respiratory chain
- D-Lactate + Menaquinone 6 -> Pyruvate + Menaquinol 6 in the cytosol. LDH D1, encoded by WP_013744896.1.
- H+ + Nicotinamide adenine dinucleotide phosphate - reduced + Menaquinone 6 -> Nicotinamide adenine dinucleotide phosphate + Menaquinol 6 in the cytosol. NADPHQR, encoded by WP_013746115.1.

Polyprenyl Metabolism
- 2-C-methyl-D-erythritol 2,4-cyclodiphosphate + H+ -> 1-hydroxy-2-methyl-2-(E)-butenyl 4-diphosphate + H2O in the cytosol. 2C-methyl-D-erythritol 2,4 cyclodiphosphate dehydratase, encoded by WP_013745263.1.

Inositol phosphate metabolism
- D-Glucose 6-phosphate -> 1D-myo-Inositol 1-phosphate in the cytosol. Myo Inositol 1 phosphate synthase (EC 5.5.1.4), no gene assigned.

Inositol Metabolism
- Coenzyme A + Malonate semialdehyde + Nicotinamide adenine dinucleotide -> Acetyl-CoA + CO2 + Nicotinamide adenine dinucleotide - reduced in the cytosol. Methylmalonate-semialdehyde dehydrogenase (malonic semialdehyde) (EC 1.2.1.27), encoded by WP_013746247.1.

Other
- H+ + Ammonia <-> Ammonium in the cytosol. Ammomnium proton dissociation, spontaneous (no gene).

Biomass and maintenance functions
- ATP + H2O -> ADP + H+ + Phosphate in the cytosol. Nucleoside-triphosphatase (ATP) (EC 3.6.4.9), encoded by WP_013745419.1 or WP_013746575.1 or WP_013746753.1 or WP_026211001.1.
- ATP + H2O -> ADP + H+ + Phosphate in the cytosol. ATP maintenance requirement (EC 3.6.1.15, 3.6.1.3, 3.6.1.5), spontaneous (no gene).

Nitrite metabolism
- Nitrate + Reduced thioredoxin -> H2O + Nitrite + Oxidized thioredoxin in the cytosol. NTRARz, encoded by WP_013746485.1.

Raffinose Metabolism
- H2O + Raffinose -> D-Fructose + Melibiose in the cytosol. Raffinose hydrolyzing enzyme (EC 3.2.1.26), encoded by WP_043885262.1.

PEP-dependent transporter
- Phosphoenolpyruvate [cytosol] + D-Sorbitol [extracellular space] -> Pyruvate [cytosol] + D-Sorbitol 6-phosphate [cytosol]. D-sorbitol transport via PEP:Pyr PTS, encoded by WP_013746332.1 and WP_013746333.1 and WP_013746334.1 and WP_013746754.1 and WP_013746755.1.

Glycogen and sucrose metabolism
- D-Fructose 6-phosphate + UDPglucose -> H+ + Sucrose 6-phosphate + UDP in the cytosol. Sucrose phosphate synthase (EC 2.4.1.14), no gene assigned.

Alanine, aspartate and glutamate metabolism
- Pyruvate + L-Serine <-> L-Alanine + Hydroxypyruvate in the cytosol. Serine-pyruvate aminotransferase (EC 2.6.1.51), no gene assigned.

Oxidoreduction of electron transfer metabolites
- H+ + Nicotinamide adenine dinucleotide phosphate - reduced + Succinyl-CoA <-> Coenzyme A + Nicotinamide adenine dinucleotide phosphate + Succinic semialdehyde in the cytosol. Succinyl-coA reductase (NADPH) (EC 1.2.1.76), encoded by WP_013745965.1.

SUCC transport
- ATP [cytosol] + H2O [cytosol] + Succinate [extracellular space] -> ADP [cytosol] + H+ [cytosol] + Phosphate [cytosol] + Succinate [cytosol]. Succinate transport via ABC system, encoded by WP_013746972.1.

FUM transport
- Succinate [cytosol] + Fumarate [extracellular space] <-> Fumarate [cytosol] + Succinate [extracellular space]. Succinate:fumarate antiporter, encoded by WP_013746629.1.

Cofactor and Prosthetic Group Metabolism
- Hydrogen peroxide + Reduced thioredoxin -> 2 H2O + Oxidized thioredoxin in the cytosol. Hydrogen peroxide reductase (thioredoxin) (EC 1.11.1.16), encoded by (WP_013746259.1 and WP_013746622.1) or (WP_013746622.1 and WP_013747099.1).

Glycine, serine, alanine, and threonine metabolism
- L-Allo-threonine -> Acetaldehyde + Glycine in the cytosol. L-allo-Threonine Aldolase (EC 4.1.2.5), encoded by WP_013745509.1.
- L-Threonine -> Acetaldehyde + Glycine in the cytosol. Threonine aldolase (EC 4.1.2.5), encoded by WP_013745509.1.

Thiamine metabolism
- H2O + Thiamin -> 4-Amino-5-hydroxymethyl-2-methylpyrimidine + 4-Methyl-5-(2-hydroxyethyl)-thiazole + H+ in the cytosol. Thiaminase (EC 3.5.99.2), encoded by WP_013746597.1.

Sulfur metabolism
- 2 Reduced glutathione + Thiosulfate <-> Oxidized glutathione + Hydrogen sulfide + Sulfite in the cytosol. Thiosulfate Reductase (EC 2.8.1.3), no gene assigned.